Organism: Xenopus tropicalis

Inferred computationally, by protein orthology, from the curated human pathway; names of forms and residue numbers follow that pathway's proteins.

Steps in order:

1. C5b binds C6
C5b + c6.2 => C5b:C6
Compartment: extracellular region
Where:
  C5b = complex of Ghost homologue of C5 beta chain, Ghost homologue of C5b alpha'
  C5b:C6 = complex of C5b, c6.2
Evidence (PubMed): 3052276
Next: step 2

2. C7 binds C5b:C6
C7 + C5b:C6 => C5b:C6:C7
Compartment: extracellular region
Inhibitors (-): CLU:C5b:C6:C7, C8, C9
Where:
  C5b:C6:C7 = complex of C5b, C7, c6.2
  CLU:C5b:C6:C7, C8, C9 = complex of CLU, C5b:C6:C7
  CLU = complex of CLU(23-227), CLU(228-449)
Evidence (PubMed): 3052276
Next: step 3
Leads on, in another pathway, to: Vitronectin (VTN) binds to C5b:C6:C7

3. C5b:C6:C7 translocates to the plasma membrane
C5b:C6:C7 => C5b:C6:C7
Compartment: extracellular region
Inhibitors (-): CLU:C5b:C6:C7, C8, C9
Evidence (PubMed): 3518749, 3052276

Members (3): c6.2, c7, clu

Pathway: Terminal pathway of complement
Reactome R-XTR-166665

Part of: Complement cascade